Arginine and proline metabolism - Drosophila ananassae
KEGG pathway dan00330
Organism: Drosophila ananassae (Eukaryotes > Animals > Insects > Diptera)
Derived from the reference map by orthology, which does not show that the pathway is active here.
Class: Metabolism > Amino acid metabolism

[Proline metabolism (module M00972, complete in this genome)]
1) L-Ornithine <=> L-Glutamate 5-semialdehyde. L-Ornithine + 2-Oxoglutarate <=> L-Glutamate 5-semialdehyde + L-Glutamate (R00667, EC 2.6.1.13). Catalysed by ornithine--oxo-acid transaminase: Oat (6507950).
2) L-Glutamate 5-semialdehyde <=> (S)-1-Pyrroline-5-carboxylate. L-Glutamate 5-semialdehyde <=> (S)-1-Pyrroline-5-carboxylate + H2O (R03314). Non-enzymatic.
3) (S)-1-Pyrroline-5-carboxylate <=> L-Proline. L-Proline + NAD+ <=> (S)-1-Pyrroline-5-carboxylate + NADH + H+ (R01248, EC 1.5.1.2). Catalysed by pyrroline-5-carboxylate reductase: P5cr-2 (6499206), P5cr (6501367). Alternatively: L-Proline + NADP+ <=> (S)-1-Pyrroline-5-carboxylate + NADPH + H+ (R01251, EC 1.5.1.2). Catalysed by pyrroline-5-carboxylate reductase: P5cr-2, P5cr.
4) L-Proline => (S)-1-Pyrroline-5-carboxylate. L-Proline + Quinone <=> (S)-1-Pyrroline-5-carboxylate + Hydroquinone (R01253, EC 1.5.5.2). Catalysed by proline dehydrogenase: slgA (6503614).

[Proline biosynthesis, glutamate => proline (module M00015, complete in this genome)]
1) L-Glutamate => L-Glutamyl 5-phosphate. ATP + L-Glutamate <=> ADP + L-Glutamyl 5-phosphate (R00239, EC 2.7.2.11). Catalysed by delta-1-pyrroline-5-carboxylate synthetase: P5CS (6493806).
2) L-Glutamyl 5-phosphate => L-Glutamate 5-semialdehyde. L-Glutamate 5-semialdehyde + Orthophosphate + NADP+ <=> L-Glutamyl 5-phosphate + NADPH + H+ (R03313, EC 1.2.1.41). Catalysed by delta-1-pyrroline-5-carboxylate synthetase: P5CS.
3) L-Glutamate 5-semialdehyde <=> (S)-1-Pyrroline-5-carboxylate. L-Glutamate 5-semialdehyde <=> (S)-1-Pyrroline-5-carboxylate + H2O (R03314). Non-enzymatic.
4) (S)-1-Pyrroline-5-carboxylate <=> L-Proline. Reaction R01251 (P5cr-2, P5cr), as in step 3 of module M00972.

[Polyamine biosynthesis, arginine => ornithine => putrescine (module M00134, complete in this genome)]
1) L-Arginine => L-Ornithine. L-Arginine + H2O <=> L-Ornithine + Urea (R00551, EC 3.5.3.1). Catalysed by arginase: arg (6504609).
2) L-Ornithine => Putrescine. L-Ornithine <=> Putrescine + CO2 (R00670, EC 4.1.1.17). Catalysed by ornithine decarboxylase: 6496492.

[Polyamine biosynthesis, arginine => agmatine => putrescine => spermidine (module M00133, partly present)]
1) L-Arginine => Agmatine. Reaction R00566. No gene is listed for this step.
2) Agmatine => Putrescine. Reaction R01157. No gene is listed for this step.
3) New starting compound: S-Adenosyl-L-methionine => S-Adenosylmethioninamine. S-Adenosyl-L-methionine + H+ <=> S-Adenosylmethioninamine + CO2 (R00178, EC 4.1.1.50). Catalysed by S-adenosylmethionine decarboxylase: SamDC (6498573).
4) S-Adenosylmethioninamine + Putrescine => Spermidine. S-Adenosylmethioninamine + Putrescine <=> 5'-Methylthioadenosine + Spermidine (R01920, EC 2.5.1.16). Catalysed by spermidine synthase: SpdS (6498978).

[Further reactions]
N4-Acetylaminobutanal => 4-Acetamidobutanoate. N4-Acetylaminobutanal + NAD+ + H2O <=> 4-Acetamidobutanoate + NADH + H+ (R05050, EC 1.2.1.3). Catalysed by aldehyde dehydrogenase (NAD+): Aldh (6505382), 6505615; aldehyde dehydrogenase family 7 member A1: Aldh7A1 (6493640).
L-Glutamate 5-semialdehyde => L-Glutamate. L-Glutamate 5-semialdehyde + NADP+ + H2O <=> L-Glutamate + NADPH + H+ (R13148, EC 1.2.1.88). Catalysed by 1-pyrroline-5-carboxylate dehydrogenase: P5CDh1 (6506144).
L-Arginine => L-Arginine phosphate. ATP + L-Arginine <=> ADP + L-Arginine phosphate (R00554, EC 2.7.3.3). Catalysed by arginine kinase: 6501321, Argk1 (6506151).
L-Arginine => N(omega)-Hydroxyarginine. L-Arginine + Oxygen + NADPH + H+ <=> N(omega)-Hydroxyarginine + NADP+ + H2O (R00558, EC 1.14.13.39). Catalysed by nitric-oxide synthase, brain: Nos (6496893).
N(omega)-Hydroxyarginine => Nitric oxide. NADPH + 2 N(omega)-Hydroxyarginine + 2 Oxygen + H+ <=> NADP+ + 2 Nitric oxide + 2 L-Citrulline + 2 H2O (R00111, EC 1.14.13.39). Catalysed by nitric-oxide synthase, brain: Nos.
4-Aminobutanoate => Homocarnosine. Homocarnosine + H2O <=> 4-Aminobutanoate + L-Histidine (R01992, EC 3.4.13.18). Catalysed by cytosolic nonspecific dipeptidase: Cndp2 (6496679).
4-Aminobutyraldehyde => 4-Aminobutanoate. 4-Aminobutyraldehyde + NADP+ + H2O <=> 4-Aminobutanoate + NADPH + H+ (R01986, EC 1.2.1.3). Catalysed by aldehyde dehydrogenase (NAD+): Aldh, 6505615; aldehyde dehydrogenase family 7 member A1: Aldh7A1.
4-Aminobutyraldehyde => 4-Aminobutanoate. 4-Aminobutyraldehyde + NAD+ + H2O <=> 4-Aminobutanoate + NADH + H+ (R02549, EC 1.2.1.3). Catalysed by aldehyde dehydrogenase (NAD+): Aldh, 6505615; aldehyde dehydrogenase family 7 member A1: Aldh7A1.
S-Adenosylmethioninamine + Spermidine => Spermine. S-Adenosylmethioninamine + Spermidine <=> 5'-Methylthioadenosine + Spermine (R02869, EC 2.5.1.22). Catalysed by spermine synthase: Sms (6507617).
L-Glutamate 5-semialdehyde => L-Glutamate. L-Glutamate 5-semialdehyde + NAD+ + H2O <=> L-Glutamate + NADH + H+ (R00245, EC 1.2.1.88). Catalysed by 1-pyrroline-5-carboxylate dehydrogenase: P5CDh1.
(S)-1-Pyrroline-5-carboxylate => L-Glutamate. (S)-1-Pyrroline-5-carboxylate + NAD+ + 2 H2O <=> L-Glutamate + NADH + H+ (R00707, EC 1.2.1.88). Catalysed by 1-pyrroline-5-carboxylate dehydrogenase: P5CDh1.
L-Proline => Hydroxyproline. L-Proline + 2-Oxoglutarate + Oxygen <=> Hydroxyproline + Succinate + CO2 (R01252, EC 1.14.11.2). Catalysed by prolyl 4-hydroxylase: PH4alphaEFB (6505554), 6505972, 6505973.
L-1-Pyrroline-3-hydroxy-5-carboxylate => Hydroxyproline. Hydroxyproline + NAD+ <=> L-1-Pyrroline-3-hydroxy-5-carboxylate + NADH + H+ (R03291, EC 1.5.1.2). Catalysed by pyrroline-5-carboxylate reductase: P5cr-2, P5cr.
L-1-Pyrroline-3-hydroxy-5-carboxylate => Hydroxyproline. Hydroxyproline + NADP+ <=> L-1-Pyrroline-3-hydroxy-5-carboxylate + NADPH + H+ (R03293, EC 1.5.1.2). Catalysed by pyrroline-5-carboxylate reductase: P5cr-2, P5cr.
L-4-Hydroxyglutamate semialdehyde => L-erythro-4-Hydroxyglutamate. L-erythro-4-Hydroxyglutamate + NADH + H+ <=> L-4-Hydroxyglutamate semialdehyde + NAD+ + H2O (R05051, EC 1.2.1.88). Catalysed by 1-pyrroline-5-carboxylate dehydrogenase: P5CDh1.
L-erythro-4-Hydroxyglutamate => (4R)-4-Hydroxy-2-oxoglutarate. L-erythro-4-Hydroxyglutamate + 2-Oxoglutarate <=> (4R)-4-Hydroxy-2-oxoglutarate + L-Glutamate (R05052, EC 2.6.1.1). Catalysed by aspartate aminotransferase, cytoplasmic: 6493546, Got1 (6494632); aspartate aminotransferase, mitochondrial: Got2 (6498125).
L-1-Pyrroline-3-hydroxy-5-carboxylate => L-erythro-4-Hydroxyglutamate. L-1-Pyrroline-3-hydroxy-5-carboxylate + NAD+ + 2 H2O <=> L-erythro-4-Hydroxyglutamate + NADH + H+ (R04444, EC 1.2.1.88). Catalysed by 1-pyrroline-5-carboxylate dehydrogenase: P5CDh1.
L-1-Pyrroline-3-hydroxy-5-carboxylate => L-erythro-4-Hydroxyglutamate. L-1-Pyrroline-3-hydroxy-5-carboxylate + NADP+ + 2 H2O <=> L-erythro-4-Hydroxyglutamate + NADPH + H+ (R04445, EC 1.2.1.88). Catalysed by 1-pyrroline-5-carboxylate dehydrogenase: P5CDh1.
D-Proline => 1-Pyrroline-2-carboxylate. D-Proline + Oxygen <=> 1-Pyrroline-2-carboxylate + Hydrogen peroxide (R02894, EC 1.4.3.3). Catalysed by D-amino-acid oxidase: Daao2 (6498237).
Peptide => L-Proline. Peptide + H2O <=> L-Proline + Peptide (R00135, EC 3.4.11.5). Catalysed by cytosol aminopeptidase: 6493465, 6496440, loopin-1 (6496443), 6496543, 6506971, 6506972.

[Modules complete in this genome]
Polyamine biosynthesis, arginine => ornithine => putrescine (M00134)
Proline biosynthesis, glutamate => proline (M00015)
Proline degradation, proline => glutamate (M00970)
Proline metabolism (M00972)
